Glycosylphosphatidylinositol-anchor biosynthesis in Gossypium darwinii

Class: Glycolipid biosynthesis. Proteins placed by automatic annotation (unreviewed entries).

Other members. Genes: ES288_D12G246900v1 (A0A5D2ABV8), ES288_D11G252100v1 (A0A5D2APN8), ES288_D11G299800v1 (A0A5D2AQ27), ES288_D11G290400v1 (A0A5D2AT25), ES288_D10G003200v1 (A0A5D2AUP8), ES288_D09G268600v1 (A0A5D2BFZ4), ES288_D08G186400v1 (A0A5D2BLQ6), ES288_D07G075900v1 (A0A5D2BT69), ES288_D07G091500v1 (A0A5D2BWE3), ES288_D07G267000v1 (A0A5D2C0P5), ES288_D07G245000v1 (A0A5D2C2T2), ES288_D07G212700v1 (A0A5D2C360), ES288_D05G126200v1 (A0A5D2CIW6), ES288_D04G036200v1 (A0A5D2CSP4), ES288_D03G002200v1 (A0A5D2D042), ES288_D03G049700v1 (A0A5D2D147), ES288_D03G070100v1 (A0A5D2D5Y8), ES288_D01G012600v1 (A0A5D2DLE4), ES288_D01G072100v1 (A0A5D2DMF7), ES288_D01G109800v1 (A0A5D2DNS0), ES288_D01G134800v1 (A0A5D2DPK4), ES288_D01G185800v1 (A0A5D2DRB4), ES288_A12G236500v1 (A0A5D2ECW0), ES288_A11G293400v1 (A0A5D2EQ39), ES288_A11G384900v1 (A0A5D2ET23), ES288_A10G003200v1 (A0A5D2EUB6), ES288_A10G191000v1 (A0A5D2F0Y1), ES288_A09G267400v1 (A0A5D2FEY5), ES288_A07G091200v1 (A0A5D2FUX7), ES288_A07G235700v1 (A0A5D2G0U0), ES288_A07G256400v1 (A0A5D2G134), ES288_A05G125200v1 (A0A5D2GFS2), ES288_A05G432000v1 (A0A5D2GSB4), ES288_A03G044500v1 (A0A5D2H006), ES288_A02G159200v1 (A0A5D2HEN7), ES288_A02G211300v1 (A0A5D2HGF3), ES288_A01G013400v1 (A0A5D2HGY0), ES288_A01G106900v1 (A0A5D2HKJ1)
